EMBL GEMs Microbacterium pygmaeum DSM 23142: Pentose phosphate pathway
Organism: Microbacterium pygmaeum DSM 23142
9 reactions and 14 genes.
The model file names no subsystems; reactions are grouped by the subsystem or pathway that their identifiers have in BiGG, VMH, KEGG or MetaCyc, so a group may be only a fragment of its pathway.

1. Beta-D-Glucose-6-phosphate NADP+ 1-oxoreductase (G6PBDH), EC 1.1.1.49
   NADP+ + Beta D glucose 6 phosphate → 6-phospho-D-glucono-1,5-lactone + H+ + NADPH  (cytosol)
   Genes: WP_091493189.1

2. Glucose 6-phosphate dehydrogenase (G6PDH2r), EC 1.1.1.49
   D-Glucose 6-phosphate + NADP+ ⇌ 6-phospho-D-glucono-1,5-lactone + H+ + NADPH  (cytosol)
   Genes: WP_091491160.1 or WP_091493189.1

3. 6-phosphogluconolactonase (PGL), EC 3.1.1.31
   6-phospho-D-glucono-1,5-lactone + H2O → 6-Phospho-D-gluconate + H+  (cytosol)
   Genes: WP_091485534.1 or WP_091487449.1 or WP_091491163.1

4. Phosphogluconate dehydrogenase (GND), EC 1.1.1.44
   6-Phospho-D-gluconate + NADP+ → CO2 + NADPH + D-Ribulose 5-phosphate  (cytosol)
   Genes: WP_091489155.1 or WP_091489872.1

5. Ribulose 5-phosphate 3-epimerase (RPE), EC 5.1.3.1
   D-Ribulose 5-phosphate ⇌ D-Xylulose 5-phosphate  (cytosol)
   Genes: WP_091493985.1

6. Transketolase (TKT1), EC 2.2.1.1
   Alpha-D-Ribose 5-phosphate + D-Xylulose 5-phosphate ⇌ Glyceraldehyde 3-phosphate + Sedoheptulose 7-phosphate  (cytosol)
   Genes: WP_091491149.1 or (WP_091486230.1 and WP_091486234.1)

7. Transaldolase (TALA), EC 2.2.1.2
   Glyceraldehyde 3-phosphate + Sedoheptulose 7-phosphate ⇌ D-Erythrose 4-phosphate + D-Fructose 6-phosphate  (cytosol)
   Genes: WP_091491152.1

8. Transketolase (TKT2), EC 2.2.1.1
   D-Erythrose 4-phosphate + D-Xylulose 5-phosphate ⇌ D-Fructose 6-phosphate + Glyceraldehyde 3-phosphate  (cytosol)
   Genes: WP_091491149.1 or (WP_091486230.1 and WP_091486234.1)

9. Ribose-5-phosphate isomerase (RPI), EC 5.3.1.6
   Alpha-D-Ribose 5-phosphate ⇌ D-Ribulose 5-phosphate  (cytosol)
   Genes: WP_091487036.1 or WP_091490235.1